Proline degradation in Candidatus Trichorickettsia mobilis

Genome GCF_963422225.1 (Alphaproteobacteria); 2 of 2 orthologous groups present.

- AdhE, Succinate-semialdehyde dehydrogenase (COG1012; EC 1.2.1.16): R2I74_RS01165 (WP_316353276.1, 475 aa)
  (1) succinate semialdehyde + NADP(+) + H2O = succinate + NADPH + 2 H(+). (2) succinate semialdehyde + NAD(+) + H2O = succinate + NADH + 2 H(+)
- PutA, Proline dehydrogenase (COG0506; EC 1.5.5.2): R2I74_RS04910 (WP_316354237.1, 1019 aa)
  L-proline + a quinone = (S)-1-pyrroline-5-carboxylate + a quinol + H(+)
